Carbohydrate-active enzymes of one genome, by CAZy family (locus or protein name [GenBank protein]).
Glycoside Hydrolases (GH) in 89 proteins; GlycosylTransferases (GT) in 45 proteins; Polysaccharide Lyases (PL) in 4 proteins; Carbohydrate Esterases (CE) in 5 proteins; Carbohydrate-Binding Modules (CBM) in 16 proteins

GH2 (3): QN245_14975 (GalA) [WOS56441.1]; QN245_06345 [WOS58793.1]; QN245_04215 (GalA) [WOS58403.1]
GH3 (7): QN245_02480 [WOS58091.1]; QN245_06340 [WOS58792.1]; QN245_02575 [WOS59595.1]; QN245_08460 [WOS59180.1]; QN245_02550 [WOS58104.1]; QN245_11475 [WOS55802.1]; QN245_14865 (NagZ) [WOS56421.1]
GH4 (1): QN245_06315 [WOS58787.1]
GH5 (5): QN245_00720 [WOS57772.1]; QN245_00725 [WOS57773.1]; QN245_01910 [WOS59585.1]; QN245_00715 [WOS57771.1]; QN245_19830 [WOS57339.1]
GH5+CBM2 (2): QN245_19125 [WOS57206.1]; QN245_19120 [WOS57205.1]
GH8 (1): QN245_17860 (BcsZ) [WOS56966.1]
GH9 (1): QN245_13665 [WOS59727.1]
GH12 (1): QN245_04425 [WOS58442.1]
GH13 (6): QN245_03705 (TreY) [WOS59610.1]; QN245_03395 (TreS) [WOS58256.1]; QN245_17575 [WOS59767.1]; QN245_08095 [WOS59664.1]; QN245_08070 [WOS59108.1]; QN245_04510 [WOS58457.1]
GH15 (3): QN245_08735 [WOS59233.1]; QN245_20630 [WOS57492.1]; QN245_05665 [WOS58671.1]
GH18 (2): QN245_06355 [WOS58795.1]; QN245_06545 [WOS59647.1]
GH19 (1): QN245_19920 (fragment) [WOS57356.1]
GH20+CBM6 (1): QN245_06350 [WOS58794.1]
GH23 (3): QN245_19155 [WOS57212.1]; QN245_07850 [WOS59071.1]; QN245_04270 [WOS59619.1]
GH23+CBM50 (2): QN245_16235 [WOS56672.1]; QN245_14145 [WOS56289.1]
GH28 (1): QN245_03985 [WOS59614.1]
GH29 (2): QN245_06250 [WOS58774.1]; QN245_06360 [WOS58796.1]
GH30 (1): QN245_19290 [WOS57238.1]
GH31 (1): QN245_11540 [WOS55812.1]
GH33 (1): QN245_06245 [WOS58773.1]
GH35 (3): QN245_06330 [WOS58790.1]; QN245_06300 [WOS58784.1]; QN245_11545 [WOS55813.1]
GH37 (1): QN245_19150 (TreA) [WOS57211.1]
GH42 (1): QN245_19285 [WOS57237.1]
GH43 (3): QN245_02585 [WOS59596.1]; QN245_00820 [WOS57792.1]; QN245_13775 [WOS56222.1]
GH43+CBM91 (1): QN245_02570 [WOS58106.1]
GH51 (1): QN245_15120 [WOS56470.1]
GH53 (2): QN245_04045 [WOS58371.1]; QN245_14970 [WOS56440.1]
GH67 (1): QN245_02560 [WOS59593.1]
GH73 (1): QN245_10720 (FlgJ) [WOS55661.1]
GH77 (1): QN245_03710 (MalQ) [WOS58312.1]
GH84 (1): QN245_19545 [WOS57285.1]
GH89 (1): QN245_04220 [WOS58404.1]
GH92 (4): QN245_03465 [WOS58268.1]; QN245_06305 [WOS58785.1]; QN245_03385 [WOS58255.1]; QN245_03455 [WOS58267.1]
GH97 (1): QN245_08080 [WOS59110.1]
GH103 (1): QN245_03990 (MltB) [WOS58362.1]
GH108 (2): QN245_09105 [WOS59303.1]; QN245_14740 [WOS56398.1]
GH113 (1): QN245_17890 [WOS59773.1]
GH121 (1): QN245_13780 (fragment) [WOS59728.1]
GH125 (1): QN245_06310 [WOS58786.1]
GH127 (1): QN245_13360 [WOS56142.1]
GH144 (1): QN245_12630 [WOS56004.1]
GH146 (1): QN245_13765 [WOS56220.1]
GH186 (1): QN245_21400 [WOS57631.1]
GHnc (4): QN245_02620 [WOS58112.1]; QN245_20160 [WOS57403.1]; QN245_15900 (MltG) [WOS56614.1]; QN245_03995 [WOS58363.1]
GHnc+GH13 (1): QN245_03390 [WOS59605.1]
GT2 (12): QN245_06105 [WOS58749.1]; QN245_15955 [WOS56624.1]; QN245_03325 [WOS58244.1]; QN245_03750 (MdoH) [WOS59611.1]; QN245_17900 [WOS59774.1]; QN245_18920 [WOS57166.1]; QN245_17870 (BcsA) [WOS56968.1]; QN245_20675 [WOS57499.1]; QN245_17910 [WOS56974.1]; QN245_20920 [WOS57544.1]; QN245_06500 [WOS58820.1]; QN245_10415 [WOS59538.1]
GT2+GT2+GTnc (1): QN245_10830 [WOS59698.1]
GT4 (10): QN245_18260 [WOS57039.1]; QN245_19000 [WOS57181.1]; QN245_04605 [WOS58474.1]; QN245_19005 [WOS57182.1]; QN245_10380 [WOS59531.1]; QN245_05350 [WOS58616.1]; QN245_08180 [WOS59126.1]; QN245_10375 [WOS59530.1]; QN245_16355 [WOS56688.1]; QN245_19030 [WOS57187.1]
GT5 (1): QN245_03725 (GlgA) [WOS58315.1]
GT9 (1): QN245_16185 [WOS56663.1]
GT19 (1): QN245_07140 (LpxB) [WOS58938.1]
GT20 (1): QN245_05660 (OtsA) [WOS58670.1]
GT26 (2): QN245_19025 [WOS57186.1]; QN245_08205 [WOS59131.1]
GT28 (1): QN245_17655 (MurG) [WOS56931.1]
GT30 (1): QN245_04620 (WaaA) [WOS58477.1]
GT41 (1): QN245_16925 [WOS56795.1]
GT51 (4): QN245_06110 (MrcB) [WOS58750.1]; QN245_05000 [WOS58548.1]; QN245_15720 (PbpC) [WOS56583.1]; QN245_06495 (MtgA) [WOS59645.1]
GT70 (1): QN245_08195 (fragment) [WOS59129.1]
GT94 (1): QN245_08185 [WOS59127.1]
GT119 (2): QN245_03975 (RodA) [WOS58360.1]; QN245_17660 (FtsW) [WOS56932.1]
GT121 (1): QN245_03320 [WOS58243.1]
GTnc (3): QN245_17935 [WOS59775.1]; QN245_15580 [WOS56557.1]; QN245_03315 [WOS58242.1]
PL1 (2): QN245_06785 [WOS58870.1]; QN245_18080 [WOS57005.1]
PL4 (1): QN245_16200 [WOS56666.1]
PLnc (1): QN245_00700 [WOS57768.1]
CE8 (1): QN245_12940 [WOS56060.1]
CE9 (1): QN245_04250 (NagA) [WOS58409.1]
CE11 (1): QN245_17625 (LpxC) [WOS56925.1]
CE20 (2): QN245_11550 [WOS55814.1]; QN245_02565 [WOS59594.1]
CBM13+CBM13 (1): QN245_16620 [WOS56740.1]
CBM35+GH39+CBM35+CBM35 (1): QN245_15160 [WOS56478.1]
CBM48+GH13 (5): QN245_11665 (GlgX) [WOS55834.1]; QN245_03715 (TreZ) [WOS58313.1]; QN245_03695 (GlgX) [WOS58310.1]; QN245_03720 [WOS58314.1]; QN245_03400 (GlgB) [WOS58257.1]
CBM50 (3): QN245_03290 [WOS58237.1]; QN245_03115 [WOS58204.1]; QN245_12025 [WOS55897.1]

This is Xanthomonas rydalmerensis DAR34855.